A KEGG organism pathway
Organism: Puma concolor (puma) (Eukaryotes > Animals > Mammals > Carnivora)
Projected from a reference pathway through KEGG orthologs, so not all of it need apply to this organism.

Genes:
- POP1 (112859578): ribonucleases P/MRP protein subunit POP1 [K01164; EC 3.1.26.5]
- CSNK2A2 (112857283): casein kinase II subunit alpha' [K03097; EC 2.7.11.1]
- CSNK2A1 (112868927): casein kinase II subunit alpha [K03097; EC 2.7.11.1]
- CSNK2B (112853642): casein kinase II subunit beta [K03115]
- EIF6 (112869523): eukaryotic translation initiation factor 6 [K03264]
- POP5 (112870228): ribonuclease P/MRP protein subunit POP5 [K03537; EC 3.1.26.5]
- POP4 (112851065): ribonuclease P protein subunit p29 [K03538; EC 3.1.26.5]
- RPP30 (112854589): ribonuclease P protein subunit p30 [K03539; EC 3.1.26.5]
- DROSHA (112860441): ribonuclease 3 [K03685; EC 3.1.26.3]
- GTPBP4 (112868008): nucleolar GTP-binding protein 1 [K06943]
- RIOK1 (112853657): serine/threonine-protein kinase RIO1 [K07178; EC 2.7.11.1]
- RIOK2 (112861087): serine/threonine-protein kinase RIO2 [K07179; EC 2.7.11.1]
- NMD3 (112849726): 60S ribosomal export protein NMD3 [K07562]
- RAN (112854970): GTP-binding nuclear protein Ran [K07936]
- RCL1 (112868562): RNA 3'-terminal phosphate cyclase-like protein isoform X1 [K11108]
- GAR1 (112858548): H/ACA ribonucleoprotein complex subunit 1 [K11128]
- NHP2 (112861592): H/ACA ribonucleoprotein complex subunit 2 [K11129]
- NOP10 (112856077): H/ACA ribonucleoprotein complex subunit 3 [K11130]
- DKC1 (112870911): H/ACA ribonucleoprotein complex subunit DKC1 isoform X1 [K11131; EC 5.4.99.-]
- NOB1 (112857378): RNA-binding protein NOB1 [K11883]
- XRN1 (112850460): 5'-3' exoribonuclease 1 isoform X1 [K12618; EC 3.1.13.-]
- XRN2 (112869600): 5'-3' exoribonuclease 2 [K12619; EC 3.1.13.-]
- SNU13 (112863520): NHP2-like protein 1 isoform X1 [K12845]
- REXO2 (112865128): oligoribonuclease, mitochondrial [K13288; EC 3.1.-.-]
- NXF1 (112851890): nuclear RNA export factor 1 [K14284]
- 112868776: LOW QUALITY PROTEIN: nuclear RNA export factor 3-like [K14284]
- 112870711: nuclear RNA export factor 3-like [K14284]
- 112870713: nuclear RNA export factor 2-like [K14284]
- 112870715: LOW QUALITY PROTEIN: nuclear RNA export factor 2-like [K14284]
- NXT1 (112869227): NTF2-related export protein 1 [K14285]
- NXT2 (112871231): NTF2-related export protein 2 isoform X1 [K14285]
- XPO1 (112868878): exportin-1 [K14290]
- 112848992: small nucleolar RNA U3 [K14483]
- 112848993: small nucleolar RNA U3 [K14483]
- 112848995: small nucleolar RNA U3 [K14483]
- 112850642: small nucleolar RNA U3 [K14483]
- 112851560: small nucleolar RNA U3 [K14483]
- 112854918: small nucleolar RNA U3 [K14483]
- 112855687: small nucleolar RNA U3 [K14483]
- 112855694: small nucleolar RNA U3 [K14483]
- 112855702: small nucleolar RNA U3 [K14483]
- 112856761: small nucleolar RNA U3 [K14483]
- 112857620: small nucleolar RNA U3 [K14483]
- 112863032: small nucleolar RNA U3 [K14483]
- 112867120: small nucleolar RNA U3 [K14483]
- 112867121: small nucleolar RNA U3 [K14483]
- 112868066: small nucleolar RNA U3 [K14483]
- 112869771: small nucleolar RNA U3 [K14483]
- NAT10 (112865358): RNA cytidine acetyltransferase [K14521; EC 2.3.1.-]
- RPP38 (112867692): ribonuclease P protein subunit p38 [K14523; EC 3.1.26.5]
- RPP25L (112871831): ribonuclease P protein subunit p25-like protein [K14525; EC 3.1.26.5]
- POP7 (112860125): ribonuclease P protein subunit p20 [K14527; EC 3.1.26.5]
- RPP40 (112853651): ribonuclease P protein subunit p40 isoform X1 [K14530; EC 3.1.26.5]
- EFL1 (112855151): elongation factor-like GTPase 1 [K14536; EC 3.6.5.-]
- GNL2 (112871788): nucleolar GTP-binding protein 2 [K14537]
- GNL3 (112852476): guanine nucleotide-binding protein-like 3 [K14538]
- GNL3L (112870984): guanine nucleotide-binding protein-like 3-like protein [K14538]
- LSG1 (112850269): large subunit GTPase 1 homolog [K14539; EC 3.6.1.-]
- NOL6 (112848456): nucleolar protein 6 isoform X1 [K14544]
- RRP7A (112863426): ribosomal RNA-processing protein 7 homolog A [K14545]
- WDR43 (112864250): WD repeat-containing protein 43 [K14546]
- UTP4 (112857347): U3 small nucleolar RNA-associated protein 4 homolog [K14548]
- UTP15 (112861301): U3 small nucleolar RNA-associated protein 15 homolog isoform X1 [K14549]
- HEATR1 (112851496): HEAT repeat-containing protein 1 [K14550]
- WDR75 (112872036): WD repeat-containing protein 75 isoform X1 [K14552]
- UTP18 (112853513): U3 small nucleolar RNA-associated protein 18 homolog [K14553]
- WDR36 (112860538): WD repeat-containing protein 36 [K14554]
- TBL3 (112853317): transducin beta-like protein 3 [K14555]
- WDR3 (112869125): WD repeat-containing protein 3 [K14556]
- UTP6 (112853483): U3 small nucleolar RNA-associated protein 6 homolog [K14557]
- PWP2 (112849435): LOW QUALITY PROTEIN: periodic tryptophan protein 2 homolog [K14558]
- MPHOSPH10 (112856046): U3 small nucleolar ribonucleoprotein protein MPP10 [K14559]
- IMP3 (112855849): U3 small nucleolar ribonucleoprotein protein IMP3 [K14560]
- IMP4 (112861026): U3 small nucleolar ribonucleoprotein protein IMP4 [K14561]
- TCOF1 (112860880): treacle protein isoform X1 [K14562]
- FBL (112851005): rRNA 2'-O-methyltransferase fibrillarin [K14563; EC 2.1.1.-]
- FBLL1 (112861610): rRNA/tRNA 2'-O-methyltransferase fibrillarin-like protein 1 [K14563; EC 2.1.1.-]
- NOP56 (112869138): nucleolar protein 56 [K14564]
- NOP58 (112869412): nucleolar protein 58 isoform X1 [K14565]
- FCF1 (112855412): rRNA-processing protein FCF1 homolog isoform X1 [K14566]
- UTP14A (112871022): U3 small nucleolar RNA-associated protein 14 homolog A isoform X1 [K14567]
- EMG1 (112867570): ribosomal RNA small subunit methyltransferase NEP1 isoform X1 [K14568; EC 2.1.1.260]
- BMS1 (112854344): ribosome biogenesis protein BMS1 homolog [K14569]
- REXO5 (112853249): RNA exonuclease 5 isoform X1 [K14570; EC 3.1.-.-]
- NVL (112863173): nuclear valosin-containing protein-like [K14571]
- MDN1 (112862713): midasin [K14572]
- RBM28 (112866779): RNA-binding protein 28 isoform X1 [K14573]
- SBDS (112860127): ribosome maturation protein SBDS [K14574]
- AFG2A (112858222): spermatogenesis-associated protein 5 isoform X1 [K14575]
- AK6 (112861293): adenylate kinase isoenzyme 6 [K18532; EC 2.7.4.3]

This pathway is Ribosome biogenesis in eukaryotes - Puma concolor (puma).
KEGG pathway pcoo03008
Class: Genetic Information Processing > Translation
